Pathway: Peroxisome - Rhodoblastus sp. SSC7
KEGG pathway rhj04146
Organism: Rhodoblastus sp. SSC7 (Prokaryotes > Bacteria > Alphaproteobacteria > Rhodoblastus)
Projected from a reference pathway through KEGG orthologs, so not all of it need apply to this organism.
Only part of this genome's gene assignments is listed here.
Class: Cellular Processes > Transport and catabolism

Peroxisomes are essential organelles that play a key role in redox signalling and lipid homeostasis. They contribute to many crucial metabolic processes such as fatty acid oxidation, biosynthesis of ether lipids and free radical detoxification. The biogenesis of peroxisomes starts with the early peroxins PEX3, PEX16 and PEX19 and proceeds via several steps. The import of membrane proteins into peroxisomes needs PEX19 for recognition, targeting and insertion via docking at PEX3. Matrix proteins in the cytosol are recognized by peroxisomal targeting signals (PTS) and transported to the docking complex at the peroxisomal membrane. Peroxisomes' deficiencies lead to severe and often fatal inherited peroxisomal disorders (PD). PDs are usually classified in two groups. The first group is disorders of peroxisome biogenesis which include Zellweger syndrome, and the second group is single peroxisomal enzyme deficiencies.

## Genes
HZY79_11130: NADP-dependent isocitrate dehydrogenase [K00031; EC 1.1.1.42]
HZY79_12205: CoA transferase [K01796; EC 5.1.99.4]
HZY79_07590: AMP-binding protein [K01897; EC 6.2.1.3]
HZY79_09115: catalase [K03781; EC 1.11.1.6]
HZY79_13915: superoxide dismutase [K04564; EC 1.15.1.1]
HZY79_14125: superoxide dismutase [K04564; EC 1.15.1.1]
